A KEGG organism pathway
Organism: Thiomicrorhabdus lithotrophica (Prokaryotes > Bacteria > other Gammaproteobacteria > Thiomicrorhabdus)
The steps and any description are KEGG's general ones. This genome's genes are matched to them by orthology.

Reaction sequence 1
1. L-Aspartate => 4-Phospho-L-aspartate. ATP + L-Aspartate <=> ADP + 4-Phospho-L-aspartate (R00480, EC 2.7.2.4). Catalysed by aspartate kinase: NR989_02035, NR989_03375.
2. 4-Phospho-L-aspartate => L-Aspartate 4-semialdehyde. L-Aspartate 4-semialdehyde + Orthophosphate + NADP+ <=> 4-Phospho-L-aspartate + NADPH + H+ (R02291, EC 1.2.1.11). Catalysed by aspartate-semialdehyde dehydrogenase: NR989_07800.
3. L-Aspartate 4-semialdehyde => (2S,4S)-4-Hydroxy-2,3,4,5-tetrahydrodipicolinate. L-Aspartate 4-semialdehyde + Pyruvate <=> (2S,4S)-4-Hydroxy-2,3,4,5-tetrahydrodipicolinate + H2O (R10147, EC 4.3.3.7). Catalysed by 4-hydroxy-tetrahydrodipicolinate synthase: dapA (NR989_07020).
4. (2S,4S)-4-Hydroxy-2,3,4,5-tetrahydrodipicolinate => 2,3,4,5-Tetrahydrodipicolinate. 2,3,4,5-Tetrahydrodipicolinate + NAD+ + H2O <=> (2S,4S)-4-Hydroxy-2,3,4,5-tetrahydrodipicolinate + NADH + H+ (R04198, EC 1.17.1.8). Catalysed by 4-hydroxy-tetrahydrodipicolinate reductase: dapB (NR989_04325). Alternatively: 2,3,4,5-Tetrahydrodipicolinate + NADP+ + H2O <=> (2S,4S)-4-Hydroxy-2,3,4,5-tetrahydrodipicolinate + NADPH + H+ (R04199, EC 1.17.1.8). Catalysed by 4-hydroxy-tetrahydrodipicolinate reductase: dapB.
5. 2,3,4,5-Tetrahydrodipicolinate => N-Succinyl-2-L-amino-6-oxoheptanedioate. Succinyl-CoA + 2,3,4,5-Tetrahydrodipicolinate + H2O <=> CoA + N-Succinyl-2-L-amino-6-oxoheptanedioate (R04365, EC 2.3.1.117). Catalysed by 2,3,4,5-tetrahydropyridine-2,6-dicarboxylate N-succinyltransferase: NR989_06070.
6. N-Succinyl-2-L-amino-6-oxoheptanedioate <=> N-Succinyl-LL-2,6-diaminoheptanedioate. N-Succinyl-LL-2,6-diaminoheptanedioate + 2-Oxoglutarate <=> N-Succinyl-2-L-amino-6-oxoheptanedioate + L-Glutamate (R04475, EC 2.6.1.17). Catalysed by acetylornithine/N-succinyldiaminopimelate aminotransferase: NR989_08965.
7. N-Succinyl-LL-2,6-diaminoheptanedioate => LL-2,6-Diaminoheptanedioate. N-Succinyl-LL-2,6-diaminoheptanedioate + H2O <=> Succinate + LL-2,6-Diaminoheptanedioate (R02734, EC 3.5.1.18). Catalysed by succinyl-diaminopimelate desuccinylase: dapE (NR989_06080).
8. LL-2,6-Diaminoheptanedioate <=> meso-2,6-Diaminoheptanedioate (R02735, EC 5.1.1.7). Catalysed by diaminopimelate epimerase: dapF (NR989_02350).
9. meso-2,6-Diaminoheptanedioate => L-Lysine. meso-2,6-Diaminoheptanedioate <=> L-Lysine + CO2 (R00451, EC 4.1.1.20). Catalysed by diaminopimelate decarboxylase: lysA (NR989_10035).

Further reactions
meso-2,6-Diaminoheptanedioate => UDP-N-acetylmuramoyl-L-alanyl-gamma-D-glutamyl-meso-2,6-diaminopimelate. ATP + UDP-N-acetylmuramoyl-L-alanyl-D-glutamate + meso-2,6-Diaminoheptanedioate <=> ADP + Orthophosphate + UDP-N-acetylmuramoyl-L-alanyl-gamma-D-glutamyl-meso-2,6-diaminopimelate (R02788, EC 6.3.2.13). Catalysed by UDP-N-acetylmuramoyl-L-alanyl-D-glutamate--2,6-diaminopimelate ligase: NR989_08490.
UDP-N-acetylmuramoyl-L-alanyl-gamma-D-glutamyl-meso-2,6-diaminopimelate => UDP-N-acetylmuramoyl-L-alanyl-D-glutamyl-6-carboxy-L-lysyl-D-alanyl-D-alanine. ATP + UDP-N-acetylmuramoyl-L-alanyl-gamma-D-glutamyl-meso-2,6-diaminopimelate + D-Alanyl-D-alanine <=> ADP + Orthophosphate + UDP-N-acetylmuramoyl-L-alanyl-D-glutamyl-6-carboxy-L-lysyl-D-alanyl-D-alanine (R04617, EC 6.3.2.10). Catalysed by UDP-N-acetylmuramoyl-tripeptide--D-alanyl-D-alanine ligase: NR989_08485.
L-Homoserine <=> L-Aspartate 4-semialdehyde. L-Homoserine + NAD+ <=> L-Aspartate 4-semialdehyde + NADH + H+ (R01773, EC 1.1.1.3). Catalysed by homoserine dehydrogenase: NR989_05870.
L-Homoserine <=> L-Aspartate 4-semialdehyde. L-Homoserine + NADP+ <=> L-Aspartate 4-semialdehyde + NADPH + H+ (R01775, EC 1.1.1.3). Catalysed by homoserine dehydrogenase: NR989_05870.

This pathway is Lysine biosynthesis - Thiomicrorhabdus lithotrophica.
KEGG pathway tlh00300
Class: Metabolism > Amino acid metabolism

Modules complete in this genome
Lysine biosynthesis, succinyl-DAP pathway, aspartate => lysine (M00016)
